Organism: Carica papaya
Source: MapMan bin assignment (PLAZA 5.0)

Genes assigned to this bin (1):
- Cpa.g.sc123.51

MapMan bin: Multi-process regulation > Programmed Cell Death (PCD) system > LSD-interacting PCD regulatory protein (GILP)
Identifier: 27.2.2
Parent bin: Multi-process regulation > Programmed Cell Death (PCD) system
